Phospholipid metabolism in Modicisalibacter xianhensis

Class: Lipid metabolism. Proteins placed by automatic annotation (unreviewed entries).

Member: acyl phosphate:glycerol-3-phosphate acyltransferase (EC 2.3.1.275). Genes: plsY (SAMN04487959_11219, A0A1I3DU43)
  an acyl phosphate + sn-glycerol 3-phosphate = a 1-acyl-sn-glycero-3-phosphate + phosphate [RHEA:34075]
Member: phosphate acyltransferase (EC 2.3.1.274). Genes: plsX (SAMN04487959_109118, A0A1I3CVF9)
  a fatty acyl-[ACP] + phosphate = an acyl phosphate + holo-[ACP] [RHEA:42292]
